Organism: Trifolium pratense
Source: MapMan bin assignment (PLAZA 5.0)

Genes assigned to this bin (1):
- TPR.G38997

MapMan bin: Coenzyme metabolism > chlorophyll metabolism > chlorophyll biosynthesis > protochlorophyllide oxidoreductase (POR) activities > light-dependent POR
Identifier: 7.13.1.4.1
Parent bin: Coenzyme metabolism > chlorophyll metabolism > chlorophyll biosynthesis > protochlorophyllide oxidoreductase (POR) activities
